Organism: Candidatus Frankia alpina. Proteins placed by automatic annotation (unreviewed entries).

Sub-pathway: FMN from riboflavin (ATP route)
Step 1 of 1: riboflavin kinase (EC 2.7.1.26); FAD synthase (EC 2.7.7.2). Genes: E7Y31_09935 (A0A4S5EQQ1)
  riboflavin + ATP = FMN + ADP + H(+) [RHEA:14357]
  FMN + ATP + H(+) = FAD + diphosphate [RHEA:17237]

Pathway: FMN biosynthesis (cofactor biosynthesis) in Candidatus Frankia alpina.
